Chromatin organisation > post-translational histone modification > histone lysine methylation > JmjC group histone demethylase activities > histone demethylase (PKDM7)
Citrus clementina, MapMan bin assignment (PLAZA 5.0)

Identifier: 12.3.3.8.4
Parent bin: Chromatin organisation > post-translational histone modification > histone lysine methylation > JmjC group histone demethylase activities

Genes assigned to this bin (3):
- LOC18048422 (putative lysine-specific demethylase JMJ16)
- LOC18049935 (putative lysine-specific demethylase JMJ16)
- LOC18052102 (probable lysine-specific demethylase JMJ14)
